Organism: Faecalibacter bovis ZY171143, genome GCF_017948305.1 (Bacteroidota); 1 of 27 orthologous groups of one pathway present.

- PilF, Type IV pilus assembly pilotin PilF, contains TPR repeats (COG3063): J9309_RS04900 (WP_230477419.1, 285 aa), J9309_RS10750 (WP_230475880.1, 302 aa)
Not found in this genome: EpsS (COG6003), FimT (COG4970), GspC (COG3031), GspD (COG1450), GspE (COG2804), GspF (COG1459), GspL (COG4972), GspM (COG3166), GspN (COG6001), GspO (COG1989), GspO (COG2165), GspS (COG6002), ComE (COG4796), PulJ (COG4795), PilO (COG3167), FimV (COG3170), PilA (COG4969), PilE (COG4968), PilJ (COG6004), PilT (COG2805), PilV (COG4967), PilW (COG4966), PilX (COG4726), PilY1 (COG3419), PilX2 (COG6006), PilY2 (COG6005)

Pathway or system: Type II secretion/Type IV pili.
